A KEGG organism pathway
Organism: Bufo gargarizans (Asiatic toad) (Eukaryotes > Animals > Amphibians > Anura)
Derived from the reference map by orthology, which does not show that the pathway is active here.

Reaction sequence 1:
1. L-Glutamate => 4-Aminobutanoate. L-Glutamate <=> 4-Aminobutanoate + CO2 (R00261, EC 4.1.1.15). Catalysed by glutamate decarboxylase: 122937880, GAD2 (122939506), GAD1 (122945167).
2. 4-Aminobutanoate <=> Succinate semialdehyde. 4-Aminobutanoate + 2-Oxoglutarate <=> Succinate semialdehyde + L-Glutamate (R01648, EC 2.6.1.19). Catalysed by 4-aminobutyrate aminotransferase / (S)-3-amino-2-methylpropionate transaminase: ABAT (122944399).
3. Succinate semialdehyde => Succinate. Succinate semialdehyde + NAD+ + H2O <=> Succinate + NADH + H+ (R00713, EC 1.2.1.24). Catalysed by succinate-semialdehyde dehydrogenase: ALDH5A1 (122938367).

Reaction sequence 2 (genes listed for only part of it):
1. Acetyl-CoA <=> Acetoacetyl-CoA. 2 Acetyl-CoA <=> CoA + Acetoacetyl-CoA (R00238, EC 2.3.1.9). Catalysed by acetyl-CoA C-acetyltransferase: ACAT1 (122931107), ACAT2 (122934225).
2. Acetoacetyl-CoA + Acetyl-CoA => (S)-3-Hydroxy-3-methylglutaryl-CoA. (S)-3-Hydroxy-3-methylglutaryl-CoA + CoA <=> Acetyl-CoA + H2O + Acetoacetyl-CoA (R01978, EC 2.3.3.10). Catalysed by hydroxymethylglutaryl-CoA synthase: HMGCS1 (122924776).
3. (S)-3-Hydroxy-3-methylglutaryl-CoA => Acetoacetate + Acetyl-CoA. (S)-3-Hydroxy-3-methylglutaryl-CoA <=> Acetyl-CoA + Acetoacetate (R01360, EC 4.1.3.4). Catalysed by hydroxymethylglutaryl-CoA lyase: HMGCL (122923587), HMGCLL1 (122935674).
4. Acetoacetate <=> (R)-3-Hydroxybutanoate. (R)-3-Hydroxybutanoate + NAD+ <=> Acetoacetate + NADH + H+ (R01361, EC 1.1.1.30). Catalysed by 3-hydroxybutyrate dehydrogenase: 122933819, BDH1 (122935307).
5. From the product of step 3: Acetoacetate => Acetone. Reaction R01366. No gene is listed for this step.

Further reactions:
- Acetoacetate <=> Acetoacetyl-CoA. Succinyl-CoA + Acetoacetate <=> Succinate + Acetoacetyl-CoA (R00410, EC 2.8.3.5). Catalysed by 3-oxoacid CoA-transferase: OXCT1 (122925186).
- Acetoacetate => Acetoacetyl-CoA. ATP + Acetoacetate + CoA <=> AMP + Diphosphate + Acetoacetyl-CoA (R01357, EC 6.2.1.16). Catalysed by acetoacetyl-CoA synthetase: AACS (122924502).
- Butanoyl-CoA => Crotonoyl-CoA. Butanoyl-CoA + FAD <=> FADH2 + Crotonoyl-CoA (R01175, EC 1.3.8.1). Catalysed by butyryl-CoA dehydrogenase: ACADS (122924401).
- Crotonoyl-CoA <=> (S)-3-Hydroxybutanoyl-CoA. (S)-3-Hydroxybutanoyl-CoA <=> Crotonoyl-CoA + H2O (R03026, EC 4.2.1.17). Catalysed by enoyl-CoA hydratase: 122920496, 122920699; enoyl-CoA hydratase / 3-hydroxyacyl-CoA dehydrogenase / 3,2-trans-enoyl-CoA isomerase: EHHADH (122945387); enoyl-CoA hydratase / long-chain 3-hydroxyacyl-CoA dehydrogenase: HADHA (122933725).
- (S)-3-Hydroxybutanoyl-CoA <=> Acetoacetyl-CoA. (S)-3-Hydroxybutanoyl-CoA + NAD+ <=> Acetoacetyl-CoA + NADH + H+ (R01975, EC 1.1.1.35). Catalysed by 3-hydroxyacyl-CoA dehydrogenase: HADH (122943892); enoyl-CoA hydratase / 3-hydroxyacyl-CoA dehydrogenase / 3,2-trans-enoyl-CoA isomerase: EHHADH.
- 2-Oxoglutarate => 2-Hydroxyglutarate. 2-Hydroxyglutarate + FAD <=> 2-Oxoglutarate + FADH2 (R03534, EC 1.1.99.2). Catalysed by 2-hydroxyglutarate dehydrogenase: L2HGDH (122922049).

Name of this pathway: Butanoate metabolism - Bufo gargarizans (Asiatic toad)
KEGG pathway bgar00650
Class: Metabolism > Carbohydrate metabolism

Modules complete in this genome:
- GABA (gamma-Aminobutyrate) shunt (M00027)
